Adenosylcobalamin biosynthesis in Octadecabacter ascidiaceicola

Class: Cofactor biosynthesis. Proteins placed by automatic annotation (unreviewed entries).

Sub-pathway: cob(II)yrinate a,c-diamide from precorrin-2 (aerobic route)
Step 9 of 10: hydrogenobyrinic acid a,c-diamide synthase (glutamine-hydrolyzing) (EC 6.3.5.9). Genes: cobB (OCA8868_00353, A0A238JNF7)
  hydrogenobyrinate + 2 L-glutamine + 2 ATP + 2 H2O = hydrogenobyrinate a,c-diamide + 2 L-glutamate + 2 ADP + 2 phosphate + 2 H(+) [RHEA:12544]

Sub-pathway: cob(II)yrinate a,c-diamide from sirohydrochlorin (anaerobic route)
Step 6 of 10: cobalt-precorrin-5B (C(1))-methyltransferase (EC 2.1.1.195). Genes: cbiD (OCA8868_00351, A0A238JL66)
  Co-precorrin-5B + S-adenosyl-L-methionine = Co-precorrin-6A + S-adenosyl-L-homocysteine [RHEA:26285]

Sub-pathway: adenosylcobalamin from cob(II)yrinate a,c-diamide
Step 2 of 7: corrinoid adenosyltransferase (EC 2.5.1.17). Genes: OCA8868_02114 (A0A238KA97), cobO (OCA8868_02181, A0A238KBW0)
  2 cob(II)yrinate a,c diamide + reduced [electron-transfer flavoprotein] + 2 ATP = 2 adenosylcob(III)yrinate a,c-diamide + 2 triphosphate + oxidized [electron-transfer flavoprotein] + 3 H(+) [RHEA:11528]
  2 cob(II)alamin + reduced [electron-transfer flavoprotein] + 2 ATP = 2 adenosylcob(III)alamin + 2 triphosphate + oxidized [electron-transfer flavoprotein] + 3 H(+) [RHEA:28671]
Step 5 of 7: adenosylcobinamide-phosphate guanylyltransferase (EC 2.7.7.62); adenosylcobinamide kinase (EC 2.7.1.156). Genes: cobP (OCA8868_01818, A0A238K883)
  adenosylcob(III)inamide phosphate + GTP + H(+) = adenosylcob(III)inamide-GDP + diphosphate [RHEA:22712]
  adenosylcob(III)inamide + ATP = adenosylcob(III)inamide phosphate + ADP + H(+) [RHEA:15769]
  adenosylcob(III)inamide + GTP = adenosylcob(III)inamide phosphate + GDP + H(+) [RHEA:15765]
Step 7 of 7: adenosylcobinamide-GDP ribazoletransferase (EC 2.7.8.26). Genes: cobS_1 (OCA8868_01560, A0A238K5Q9)
  alpha-ribazole + adenosylcob(III)inamide-GDP = adenosylcob(III)alamin + GMP + H(+) [RHEA:16049]
  alpha-ribazole 5'-phosphate + adenosylcob(III)inamide-GDP = adenosylcob(III)alamin 5'-phosphate + GMP + H(+) [RHEA:23560]

Not placed at a step:
Other members. Genes: cobK (OCA8868_00350, A0A238JNR2), cobQ (OCA8868_01322, A0A238K2V3), cobJ (OCA8868_02157, A0A238KAD2), cobI (OCA8868_02158, A0A238KAD3), cobH (OCA8868_02160, A0A238KBR1), cobL (OCA8868_02159, A0A238KCB9), cobM (OCA8868_02156, A0A238KCS1), cobD (OCA8868_02166, A0A238KCU1)
